AMP biosynthesis via de novo pathway in Nonomuraea pusilla

Class: Purine metabolism. Proteins placed by automatic annotation (unreviewed entries).

Sub-pathway: AMP from IMP
Step 1 of 2: adenylosuccinate synthase (EC 6.3.4.4). Genes: purA (SAMN05660976_02559, A0A1H7QIK3)
  IMP + L-aspartate + GTP = N(6)-(1,2-dicarboxyethyl)-AMP + GDP + phosphate + 2 H(+) [RHEA:15753]
Step 2 of 2: adenylosuccinate lyase (EC 4.3.2.2). Genes: SAMN05660976_00863 (A0A1H7IMS3)
  (2S)-2-[5-amino-1-(5-phospho-beta-D-ribosyl)imidazole-4-carboxamido]succinate = 5-amino-1-(5-phospho-beta-D-ribosyl)imidazole-4-carboxamide + fumarate [RHEA:23920]
  N(6)-(1,2-dicarboxyethyl)-AMP = fumarate + AMP [RHEA:16853]
